EMBL GEMs Bacillus oryziterrae ZYK: Alternate Carbon Metabolism
Organism: Bacillus oryziterrae ZYK
52 reactions and 46 genes.
The model file names no subsystems; reactions are grouped by the subsystem or pathway that their identifiers have in BiGG, VMH, KEGG or MetaCyc, so a group may be only a fragment of its pathway.

1. Aldehyde dehydrogenase (butanal, NAD)
   Butanal + H2O + Nicotinamide adenine dinucleotide → Butyrate (n-C4:0) + 2 H+ + Nicotinamide adenine dinucleotide - reduced  (cytosol)
   Genes: WP_017753438.1

2. Butyraldehyde:ferredoxin oxidoreductase
   Butanal + H2O + Ferredoxin (oxidized form 4:2) ⇌ Butyrate (n-C4:0) + 3 H+ + Ferredoxin (reduced form 4:2)  (cytosol)

3. Acetyl-CoA:butyrate-CoA transferase, EC 2.8.3.8
   Acetyl-CoA + Butyrate (n-C4:0) → Acetate + Butanoyl-CoA  (cytosol)
   Genes: WP_017754753.1 and WP_017756346.1

4. Pyruvate synthase
   2-Oxobutanoate + Coenzyme A + Ferredoxin (oxidized form 4:2) ⇌ CO2 + H+ + Propanoyl-CoA + Ferredoxin (reduced form 4:2)  (cytosol)

5. 4-methyl-2-oxopentaoate dehydrogenase (ferredoxin)
   4-Methyl-2-oxopentanoate + Coenzyme A + Ferredoxin (oxidized form 4:2) ⇌ CO2 + H+ + Isovaleryl-CoA + Ferredoxin (reduced form 4:2)  (cytosol)

6. 3-oxoacid CoA-transferase (Succinyl-CoA: 3-methylbutanoate)
   Succinyl-CoA + 3-Methylbutanoic acid ⇌ Succinate + Isovaleryl-CoA  (cytosol)
   Genes: WP_017753522.1

7. Propanoyl-CoA: succinate CoA-transferase, EC 2.8.3.1
   Propanoyl-CoA + Succinate → Propionate (n-C3:0) + Succinyl-CoA  (cytosol)
   Genes: WP_017754448.1 or WP_017754449.1

8. Acetate-CoA ligase (ADP-forming), EC 6.2.1.13
   ATP + Coenzyme A + Propionate (n-C3:0) → ADP + Phosphate + Propanoyl-CoA  (cytosol)
   Genes: WP_017753943.1

9. Phosphate acetyltransferase, EC 2.3.1.8
   Phosphate + Propanoyl-CoA → Coenzyme A + Propanoyl phosphate  (cytosol)
   Genes: WP_017756662.1

10. Propionate kinase, EC 2.7.2.15
   ADP + Propanoyl phosphate ⇌ ATP + Propionate (n-C3:0)  (cytosol)
   Genes: WP_017756113.1

11. Methylmalonyl-CoA mutase
   Succinyl-CoA → (S)-Methylmalonyl-CoA  (cytosol)
   Genes: WP_017755702.1

12. Methylmalonyl-CoA decarboxylase, EC 4.1.1.9
   H+ + (S)-Methylmalonyl-CoA → CO2 + Propanoyl-CoA  (cytosol)

13. Methylmalonyl-CoA epimerase, EC 5.1.99.1
   (R)-Methylmalonyl-CoA ⇌ (S)-Methylmalonyl-CoA  (cytosol)
   Genes: WP_017755163.1 or WP_017755694.1

14. Methylmalonyl-CoA mutase, EC 5.4.99.2
   Succinyl-CoA → (R)-Methylmalonyl-CoA  (cytosol)
   Genes: WP_017755702.1

15. N-acetyl-D-mannosamine kinase, EC 2.7.1.60
   N-Acetyl-D-mannosamine + ATP → N-Acetyl-D-mannosamine 6-phosphate + ADP + H+  (cytosol)
   Genes: WP_017756395.1

16. N-acetylmannosamine 6-phosphate epimerase, EC 5.1.3.9
   N-Acetyl-D-mannosamine 6-phosphate ⇌ N-Acetyl-D-glucosamine 6-phosphate  (cytosol)

17. L-fucose isomerase, EC 5.3.1.3
   D Arabinose ⇌ D-Ribulose  (cytosol)
   Genes: WP_017753839.1

18. Arginine deiminase, EC 3.5.3.6
   L-Arginine + H2O → L-Citrulline + Ammonium  (cytosol)
   Genes: WP_017754460.1

19. 3,5-cyclic-nucleotide phosphodiesterase
   H2O + Cyclic diguanosine monophosphate → H+ + 5-Phosphoguanylyl(3->5)guanosine  (cytosol)
   Genes: WP_017753500.1 or WP_017754191.1 or WP_017754248.1 or WP_017754777.1 or WP_017755070.1 or WP_017756221.1 or WP_017756222.1 or WP_017756318.1 or WP_017756673.1 or WP_017756805.1 or WP_017756814.1

20. Beta-fructofuranosidase, EC 3.2.1.26
   H2O + Sucrose 6-phosphate → D-Fructose + D-Glucose 6-phosphate  (cytosol)

21. Xylose isomerase, EC 5.3.1.5
   D-Glucose ⇌ D-Fructose  (cytosol)

22. Phosphoglucomutase, EC 5.4.2.5
   D-Glucose 1-phosphate ⇌ D-Glucose 6-phosphate  (cytosol)
   Genes: WP_017754727.1

23. Formyl-CoA Transferase, EC 2.8.3.16
   Formyl-CoA + Oxalate ⇌ Formate + Oxalyl-CoA  (cytosol)
   Genes: WP_017753517.1 or WP_017754700.1

24. Glucosamine-6-phosphate deaminase, EC 3.5.99.6
   D-Glucosamine 6-phosphate + H2O → D-Fructose 6-phosphate + Ammonium  (cytosol)
   Genes: WP_017755362.1

25. Mannose-6-phosphate isomerase, EC 5.3.1.8
   D-Mannose 6-phosphate ⇌ D-Fructose 6-phosphate  (cytosol)
   Genes: WP_017755417.1

26. Galactitol-1-phosphate dehydrogenase, EC 1.1.1.251, 1.1.1.
   Galactitol 1-phosphate + Nicotinamide adenine dinucleotide ⇌ H+ + Nicotinamide adenine dinucleotide - reduced + D-Tagatose 6-phosphate  (cytosol)

27. Phosphofructokinase, EC 2.7.1.56
   ATP + D-Tagatose 6-phosphate → ADP + H+ + D-Tagatose 1,6-biphosphate  (cytosol)
   Genes: WP_026092514.1

28. Tagatose-bisphosphate aldolase, EC 4.1.2.40
   D-Tagatose 1,6-biphosphate ⇌ Dihydroxyacetone phosphate + Glyceraldehyde 3-phosphate  (cytosol)

29. Glycerol kinase, EC 2.7.1.30
   ATP + Glycerol → ADP + Glycerol 3-phosphate + H+  (cytosol)
   Genes: WP_017754796.1

30. Lactaldehyde dehydrogenase, EC 1.2.1.22
   H2O + L-Lactaldehyde + Nicotinamide adenine dinucleotide → 2 H+ + L-Lactate + Nicotinamide adenine dinucleotide - reduced  (cytosol)
   Genes: WP_017753438.1

31. Lacaldehyde reductase (S-propane-1,2-diol forming), EC 1.1.1.77
   H+ + L-Lactaldehyde + Nicotinamide adenine dinucleotide - reduced ⇌ (S)-Propane-1,2-diol + Nicotinamide adenine dinucleotide  (cytosol)
   Genes: WP_017753949.1

32. Phenylacetate-CoA ligase, EC 6.2.1.30
   ATP + Coenzyme A + Phenylacetic acid → AMP + Phenylacetyl-CoA + Diphosphate  (cytosol)
   Genes: WP_017753430.1 or WP_017755279.1

33. Ring 1,2-phenylacetyl-CoA epoxidase (NADPH)
   H+ + Nicotinamide adenine dinucleotide phosphate - reduced + O2 + Phenylacetyl-CoA → H2O + Nicotinamide adenine dinucleotide phosphate + Ring 1,2-epoxyphenylacetyl-CoA  (cytosol)

34. Ring 1,2-epoxyphenylacetyl-CoA isomerase (oxepin-CoA forming)
   Ring 1,2-epoxyphenylacetyl-CoA ⇌ 2-oxepin-2(3H)-ylideneacetyl-CoA  (cytosol)
   Genes: WP_017753437.1

35. Oxepin-CoA hydrolase/ 3-oxo-5,6-dehydrosuberyl-CoA semialdehyde dehydrogenase (NADP+)
   2-oxepin-2(3H)-ylideneacetyl-CoA + 2 H2O + Nicotinamide adenine dinucleotide phosphate → 3-oxo-5,6-dehydrosuberyl-CoA + 2 H+ + Nicotinamide adenine dinucleotide phosphate - reduced  (cytosol)

36. 3-oxo-5,6-dehydrosuberyl-CoA thiolase, EC 2.3.1.223
   3-oxo-5,6-dehydrosuberyl-CoA + Coenzyme A → 2,3-dehydroadipyl-CoA + Acetyl-CoA  (cytosol)
   Genes: WP_017753437.1 and WP_017753440.1

37. 2,3-dehydroadipyl-CoA hydratase, EC 4.2.1.17
   2,3-dehydroadipyl-CoA + H2O ⇌ (3S)-3-Hydroxyadipyl-CoA  (cytosol)
   Genes: WP_017756342.1

38. 3-hydroxyadipyl-CoA dehydrogenase (NAD+), EC 1.1.1.35
   (3S)-3-Hydroxyadipyl-CoA + Nicotinamide adenine dinucleotide ⇌ H+ + Nicotinamide adenine dinucleotide - reduced + 3-Oxoadipyl-CoA  (cytosol)

39. Acetyl-CoA:acetoacetyl-CoA transferase, EC 2.8.3.8
   Acetoacetate + Acetyl-CoA → Acetoacetyl-CoA + Acetate  (cytosol)
   Genes: WP_017754753.1 and WP_017756346.1

40. Acetyl-CoA:hexanoate-CoA transferase, EC 2.8.3.8
   Acetyl-CoA + Hexanoate (n-C6:0) → Acetate + Hexanoyl-CoA (n-C6:0CoA)  (cytosol)
   Genes: WP_017754753.1 and WP_017756346.1

41. Phosphoglycolate phosphatase, EC 3.1.3.18
   2-Phosphoglycolate + H2O → Glycolate + Phosphate  (cytosol)
   Genes: WP_017756392.1

42. Phosphomannomutase, EC 5.4.2.8
   D-Mannose 1-phosphate ⇌ D-Mannose 6-phosphate  (cytosol)
   Genes: WP_017754215.1 or WP_017755417.1

43. Mannose 6-phosphate phosphatase
   H2O + D-Mannose 6-phosphate → D-Mannose + Phosphate  (cytosol)
   Genes: WP_017756306.1

44. Hexokinase (D-mannose:ATP), EC 2.7.1.7
   ATP + D-Mannose → ADP + H+ + D-Mannose 6-phosphate  (cytosol)

45. Phosphopentomutase, EC 5.4.2, 5.4.2.2, 5.4.2.7
   Alpha-D-Ribose 1-phosphate ⇌ Alpha-D-Ribose 5-phosphate  (cytosol)
   Genes: WP_017755660.1

46. Phosphopentomutase 2 (deoxyribose), EC 5.4.2.7
   2-Deoxy-D-ribose 1-phosphate ⇌ 2-Deoxy-D-ribose 5-phosphate  (cytosol)
   Genes: WP_017755660.1

47. Deoxyribose-phosphate aldolase, EC 4.1.2.4
   2-Deoxy-D-ribose 5-phosphate → Acetaldehyde + Glyceraldehyde 3-phosphate  (cytosol)
   Genes: WP_017755836.1

48. Aldehyde dehydrogenase (acetaldehyde, NAD), EC 1.2.1.5
   Acetaldehyde + H2O + Nicotinamide adenine dinucleotide → Acetate + 2 H+ + Nicotinamide adenine dinucleotide - reduced  (cytosol)
   Genes: WP_017753438.1 or WP_017753949.1

49. Aldehyde dehydrogenase (acetaldehyde, NADP), EC 1.2.1.5
   Acetaldehyde + H2O + Nicotinamide adenine dinucleotide phosphate → Acetate + 2 H+ + Nicotinamide adenine dinucleotide phosphate - reduced  (cytosol)
   Genes: WP_017753438.1

50. Ribokinase, EC 2.7.1.15
   ATP + D-Ribose → ADP + H+ + Alpha-D-Ribose 5-phosphate  (cytosol)

51. Tartronate semialdehyde reductase, EC 1.1.1.60
   2-Hydroxy-3-oxopropanoate + H+ + Nicotinamide adenine dinucleotide - reduced ⇌ (R)-Glycerate + Nicotinamide adenine dinucleotide  (cytosol)
   Genes: WP_017755441.1

52. UDPglucose 4-epimerase, EC 5.1.3.2
   UDPglucose ⇌ UDPgalactose  (cytosol)
   Genes: WP_017756551.1

Genes: WP_017754753.1, WP_017756346.1, WP_017753943.1, WP_017753438.1, WP_017753949.1, WP_017756395.1, WP_017753839.1, WP_017754460.1, WP_017753500.1, WP_017754191.1, WP_017754248.1, WP_017754777.1, WP_017755070.1, WP_017756221.1, WP_017756222.1, WP_017756318.1, WP_017756673.1, WP_017756805.1, WP_017756814.1, WP_017756342.1, WP_017755836.1, WP_017753517.1, WP_017754700.1, WP_017755362.1, WP_017754796.1, WP_017755417.1, WP_017755163.1, WP_017755694.1, WP_017755702.1, WP_017756306.1, WP_017753522.1, WP_017753437.1, WP_017753440.1, WP_017753430.1, WP_017755279.1, WP_026092514.1, WP_017756392.1, WP_017754727.1, WP_017754215.1, WP_017756113.1, WP_017754448.1, WP_017754449.1, WP_017755660.1, WP_017756662.1, WP_017755441.1, WP_017756551.1